Regulon: ORUFI03G43580 targets (part 2 of 8)
Species: Oryza rufipogon
Database: PlantRegMap
Method: promoter scan with the factor's binding motif, no further support

Genes with the motif in their promoter, continued:
ORUFI01G40350, ORUFI01G40400, ORUFI01G40470, ORUFI01G40490, ORUFI01G40520, ORUFI01G40530, ORUFI01G40540, ORUFI01G40560, ORUFI01G40580, ORUFI01G40600, ORUFI01G40760, ORUFI01G40770, ORUFI01G40800, ORUFI01G40820, ORUFI01G40830, ORUFI01G40840, ORUFI01G40870, ORUFI01G40960, ORUFI01G40980, ORUFI01G41060, ORUFI01G41130, ORUFI01G41150, ORUFI01G41170, ORUFI01G41210, ORUFI01G41240,
ORUFI01G41260, ORUFI01G41270, ORUFI01G41280, ORUFI01G41290, ORUFI01G41430, ORUFI01G41480, ORUFI01G41490, ORUFI01G41530, ORUFI01G41570, ORUFI01G41600, ORUFI01G41610, ORUFI01G41660, ORUFI01G41680, ORUFI01G41690, ORUFI01G41720, ORUFI01G41770, ORUFI01G41780, ORUFI01G41790, ORUFI01G41850, ORUFI01G41880, ORUFI01G41890, ORUFI01G41900, ORUFI01G41950, ORUFI01G41960, ORUFI01G41970,
ORUFI01G42010, ORUFI01G42020, ORUFI01G42040, ORUFI01G42050, ORUFI01G42100, ORUFI01G42110, ORUFI01G42160, ORUFI01G42180, ORUFI01G42210, ORUFI01G42230, ORUFI01G42240, ORUFI01G42250, ORUFI01G42270, ORUFI01G42280, ORUFI01G42290, ORUFI01G42300, ORUFI01G42310, ORUFI01G42370, ORUFI01G42430, ORUFI01G42480, ORUFI01G42520, ORUFI01G42560, ORUFI01G42620, ORUFI01G42660, ORUFI01G42690,
ORUFI01G42700, ORUFI01G42710, ORUFI01G42750, ORUFI01G42810, ORUFI01G42820, ORUFI01G42850, ORUFI01G42870, ORUFI01G42890, ORUFI01G42920, ORUFI01G42940, ORUFI01G42960, ORUFI01G42970, ORUFI01G42980, ORUFI01G42990, ORUFI01G43000, ORUFI01G43020, ORUFI01G43030, ORUFI01G43040, ORUFI01G43070, ORUFI01G43130, ORUFI01G43150, ORUFI01G43160, ORUFI01G43170, ORUFI01G43190, ORUFI01G43210,
ORUFI01G43220, ORUFI01G43250, ORUFI01G43290, ORUFI01G43400, ORUFI01G43460, ORUFI01G43470, ORUFI01G43480, ORUFI01G43490, ORUFI01G43580, ORUFI01G43600, ORUFI01G43640, ORUFI01G43690, ORUFI01G43700, ORUFI01G43720, ORUFI01G43730, ORUFI01G43750, ORUFI01G43780, ORUFI01G43810, ORUFI01G43870, ORUFI01G43930, ORUFI01G43950, ORUFI01G43970, ORUFI01G43990, ORUFI01G44000, ORUFI01G44010,
ORUFI01G44040, ORUFI01G44070, ORUFI01G44080, ORUFI01G44090, ORUFI01G44100, ORUFI01G44130, ORUFI01G44160, ORUFI01G44180, ORUFI01G44240, ORUFI01G44250, ORUFI01G44340, ORUFI01G44370, ORUFI01G44380, ORUFI01G44400, ORUFI01G44410, ORUFI01G44420, ORUFI01G44450, ORUFI01G44460, ORUFI01G44540, ORUFI01G44590, ORUFI01G44600, ORUFI01G44610, ORUFI01G44620, ORUFI01G44630, ORUFI01G44640,
ORUFI01G44650, ORUFI01G44660, ORUFI01G44680, ORUFI01G44740, ORUFI01G44750, ORUFI01G44760, ORUFI01G44770, ORUFI01G44780, ORUFI01G44790, ORUFI01G44800, ORUFI01G44810, ORUFI01G44860, ORUFI01G44880, ORUFI01G44930, ORUFI01G45020, ORUFI01G45030, ORUFI01G45040, ORUFI01G45070, ORUFI01G45100, ORUFI01G45110, ORUFI01G45150, ORUFI01G45190, ORUFI01G45210, ORUFI01G45270, ORUFI01G45280,
ORUFI01G45310, ORUFI01G45340, ORUFI01G45350, ORUFI01G45360, ORUFI01G45370, ORUFI01G45410, ORUFI01G45430, ORUFI01G45450, ORUFI01G45460, ORUFI01G45490, ORUFI01G45500, ORUFI01G45520, ORUFI01G45530, ORUFI01G45540, ORUFI01G45560, ORUFI01G45600, ORUFI01G45610, ORUFI01G45620, ORUFI01G45650, ORUFI01G45660, ORUFI01G45670, ORUFI01G45700, ORUFI01G45720, ORUFI01G45730, ORUFI01G45750,
ORUFI01G45770, ORUFI01G45780, ORUFI01G45800, ORUFI01G45810, ORUFI01G45820, ORUFI01G45830, ORUFI01G45840, ORUFI01G45850, ORUFI01G45860, ORUFI01G45870, ORUFI01G45890, ORUFI01G45910, ORUFI01G45960, ORUFI01G46010, ORUFI01G46020, ORUFI01G46040, ORUFI01G46060, ORUFI01G46090, ORUFI01G46100, ORUFI01G46130, ORUFI01G46180, ORUFI01G46190, ORUFI01G46200, ORUFI01G46220, ORUFI01G46260,
ORUFI01G46270, ORUFI01G46290, ORUFI01G46300, ORUFI01G46340, ORUFI01G46350, ORUFI01G46360, ORUFI01G46390, ORUFI01G46400, ORUFI01G46420, ORUFI01G46450, ORUFI01G46490, ORUFI01G46540, ORUFI01G46550, ORUFI01G46580, ORUFI01G46610, ORUFI01G46620, ORUFI01G46660, ORUFI01G46680, ORUFI01G46750, ORUFI01G46770, ORUFI01G46780, ORUFI01G46840, ORUFI01G46850, ORUFI01G46870, ORUFI01G46890,
ORUFI01G47010, ORUFI01G47040, ORUFI01G47080, ORUFI01G47090, ORUFI01G47110, ORUFI01G47190, ORUFI01G47230, ORUFI01G47340, ORUFI01G47360, ORUFI01G47370, ORUFI01G47390, ORUFI01G47410, ORUFI01G47420, ORUFI01G47430, ORUFI01G47460, ORUFI01G47510, ORUFI01G47540, ORUFI01G47550, ORUFI01G47570, ORUFI01G47580, ORUFI01G47600, ORUFI01G47620, ORUFI01G47640, ORUFI01G47660, ORUFI01G47710,
ORUFI01G47740, ORUFI01G47750, ORUFI01G47760, ORUFI01G47840, ORUFI01G47850, ORUFI01G47860, ORUFI01G47870, ORUFI01G47890, ORUFI01G47910, ORUFI01G47940, ORUFI01G47970, ORUFI01G47980, ORUFI01G48010, ORUFI01G48020, ORUFI01G48060, ORUFI01G48110, ORUFI01G48150, ORUFI01G48170, ORUFI01G48190, ORUFI01G48200, ORUFI01G48220, ORUFI01G48230, ORUFI01G48240, ORUFI01G48260, ORUFI01G48270,
ORUFI01G48280, ORUFI01G48290, ORUFI01G48350, ORUFI01G48370, ORUFI01G48400, ORUFI01G48410, ORUFI01G48440, ORUFI01G48450, ORUFI01G48480, ORUFI01G48490, ORUFI01G48510, ORUFI01G48520, ORUFI01G48530, ORUFI01G48570, ORUFI01G48580, ORUFI01G48610, ORUFI01G48630, ORUFI01G48660, ORUFI01G48670, ORUFI01G48680, ORUFI01G48700, ORUFI01G48720, ORUFI01G48730, ORUFI01G48750, ORUFI01G48760,
ORUFI01G48800, ORUFI01G48840, ORUFI01G48850, ORUFI01G48860, ORUFI01G48930, ORUFI01G48970, ORUFI01G48980, ORUFI01G48990, ORUFI01G49050, ORUFI01G49060, ORUFI01G49070, ORUFI01G49130, ORUFI01G49140, ORUFI01G49150, ORUFI01G49180, ORUFI01G49190, ORUFI01G49230, ORUFI01G49260, ORUFI01G49270, ORUFI01G49280, ORUFI01G49290, ORUFI01G49300, ORUFI01G49330, ORUFI01G49360, ORUFI01G49380,
ORUFI01G49390, ORUFI01G49410, ORUFI01G49430, ORUFI02G00010, ORUFI02G00030, ORUFI02G00050, ORUFI02G00110, ORUFI02G00130, ORUFI02G00150, ORUFI02G00170, ORUFI02G00180, ORUFI02G00200, ORUFI02G00220, ORUFI02G00270, ORUFI02G00280, ORUFI02G00300, ORUFI02G00330, ORUFI02G00340, ORUFI02G00350, ORUFI02G00370, ORUFI02G00380, ORUFI02G00410, ORUFI02G00420, ORUFI02G00450, ORUFI02G00500,
ORUFI02G00520, ORUFI02G00540, ORUFI02G00560, ORUFI02G00570, ORUFI02G00580, ORUFI02G00590, ORUFI02G00630, ORUFI02G00680, ORUFI02G00690, ORUFI02G00720, ORUFI02G00740, ORUFI02G00760, ORUFI02G00770, ORUFI02G00780, ORUFI02G00790, ORUFI02G00820, ORUFI02G00830, ORUFI02G00840, ORUFI02G00850, ORUFI02G00870, ORUFI02G00880, ORUFI02G00900, ORUFI02G00930, ORUFI02G00940, ORUFI02G00950,
ORUFI02G01020, ORUFI02G01050, ORUFI02G01060, ORUFI02G01070, ORUFI02G01080, ORUFI02G01090, ORUFI02G01100, ORUFI02G01110, ORUFI02G01130, ORUFI02G01140, ORUFI02G01200, ORUFI02G01220, ORUFI02G01250, ORUFI02G01260, ORUFI02G01270, ORUFI02G01310, ORUFI02G01320, ORUFI02G01380, ORUFI02G01410, ORUFI02G01460, ORUFI02G01470, ORUFI02G01480, ORUFI02G01490, ORUFI02G01500, ORUFI02G01520,
ORUFI02G01560, ORUFI02G01570, ORUFI02G01580, ORUFI02G01590, ORUFI02G01600, ORUFI02G01610, ORUFI02G01670, ORUFI02G01680, ORUFI02G01690, ORUFI02G01710, ORUFI02G01720, ORUFI02G01740, ORUFI02G01750, ORUFI02G01760, ORUFI02G01790, ORUFI02G01800, ORUFI02G01810, ORUFI02G01830, ORUFI02G01860, ORUFI02G01890, ORUFI02G01900, ORUFI02G01930, ORUFI02G01950, ORUFI02G01960, ORUFI02G01990,
ORUFI02G02050, ORUFI02G02080, ORUFI02G02110, ORUFI02G02120, ORUFI02G02130, ORUFI02G02140, ORUFI02G02160, ORUFI02G02190, ORUFI02G02200, ORUFI02G02210, ORUFI02G02240, ORUFI02G02260, ORUFI02G02270, ORUFI02G02280, ORUFI02G02330, ORUFI02G02360, ORUFI02G02380, ORUFI02G02400, ORUFI02G02410, ORUFI02G02440, ORUFI02G02450, ORUFI02G02500, ORUFI02G02510, ORUFI02G02520, ORUFI02G02550,
ORUFI02G02580, ORUFI02G02590, ORUFI02G02650, ORUFI02G02690, ORUFI02G02700, ORUFI02G02710, ORUFI02G02730, ORUFI02G02740, ORUFI02G02760, ORUFI02G02770, ORUFI02G02780, ORUFI02G02790, ORUFI02G02810, ORUFI02G02820, ORUFI02G02860, ORUFI02G02930, ORUFI02G02940, ORUFI02G02970, ORUFI02G02980, ORUFI02G02990, ORUFI02G03010, ORUFI02G03040, ORUFI02G03050, ORUFI02G03060, ORUFI02G03070,
ORUFI02G03140, ORUFI02G03150, ORUFI02G03200, ORUFI02G03210, ORUFI02G03230, ORUFI02G03250, ORUFI02G03300, ORUFI02G03310, ORUFI02G03320, ORUFI02G03330, ORUFI02G03340, ORUFI02G03370, ORUFI02G03470, ORUFI02G03480, ORUFI02G03510, ORUFI02G03520, ORUFI02G03530, ORUFI02G03550, ORUFI02G03600, ORUFI02G03610, ORUFI02G03630, ORUFI02G03650, ORUFI02G03720, ORUFI02G03760, ORUFI02G03840,
ORUFI02G03870, ORUFI02G03920, ORUFI02G03930, ORUFI02G03960, ORUFI02G03990, ORUFI02G04000, ORUFI02G04070, ORUFI02G04090, ORUFI02G04100, ORUFI02G04120, ORUFI02G04130, ORUFI02G04160, ORUFI02G04200, ORUFI02G04270, ORUFI02G04300, ORUFI02G04350, ORUFI02G04540, ORUFI02G04560, ORUFI02G04570, ORUFI02G04590, ORUFI02G04600, ORUFI02G04610, ORUFI02G04630, ORUFI02G04640, ORUFI02G04660,
ORUFI02G04680, ORUFI02G04700, ORUFI02G04710, ORUFI02G04720, ORUFI02G04770, ORUFI02G04780, ORUFI02G04790, ORUFI02G04810, ORUFI02G04900, ORUFI02G04910, ORUFI02G04920, ORUFI02G05000, ORUFI02G05020, ORUFI02G05030, ORUFI02G05040, ORUFI02G05070, ORUFI02G05080, ORUFI02G05110, ORUFI02G05120, ORUFI02G05130, ORUFI02G05140, ORUFI02G05170, ORUFI02G05180, ORUFI02G05190, ORUFI02G05240,
ORUFI02G05290, ORUFI02G05300, ORUFI02G05350, ORUFI02G05370, ORUFI02G05380, ORUFI02G05440, ORUFI02G05450, ORUFI02G05460, ORUFI02G05490, ORUFI02G05510, ORUFI02G05540, ORUFI02G05550, ORUFI02G05570, ORUFI02G05590, ORUFI02G05600, ORUFI02G05640, ORUFI02G05650, ORUFI02G05660, ORUFI02G05710, ORUFI02G05740, ORUFI02G05790, ORUFI02G05820, ORUFI02G05830, ORUFI02G05840, ORUFI02G05860,
ORUFI02G05870, ORUFI02G05880, ORUFI02G05890, ORUFI02G05900, ORUFI02G05920, ORUFI02G05930, ORUFI02G05940, ORUFI02G05950, ORUFI02G05960, ORUFI02G05980, ORUFI02G05990, ORUFI02G06010, ORUFI02G06050, ORUFI02G06080, ORUFI02G06140, ORUFI02G06150, ORUFI02G06160, ORUFI02G06170, ORUFI02G06180, ORUFI02G06200, ORUFI02G06230, ORUFI02G06280, ORUFI02G06330, ORUFI02G06340, ORUFI02G06350,
ORUFI02G06360, ORUFI02G06370, ORUFI02G06380, ORUFI02G06410, ORUFI02G06420, ORUFI02G06440, ORUFI02G06450, ORUFI02G06470, ORUFI02G06490, ORUFI02G06500, ORUFI02G06600, ORUFI02G06640, ORUFI02G06650, ORUFI02G06690, ORUFI02G06710, ORUFI02G06750, ORUFI02G06790, ORUFI02G06800, ORUFI02G06810, ORUFI02G06820, ORUFI02G06830, ORUFI02G06840, ORUFI02G06850, ORUFI02G06880, ORUFI02G06920,
ORUFI02G06980, ORUFI02G07000, ORUFI02G07020, ORUFI02G07050, ORUFI02G07060, ORUFI02G07070, ORUFI02G07080, ORUFI02G07090, ORUFI02G07110, ORUFI02G07130, ORUFI02G07140, ORUFI02G07160, ORUFI02G07180, ORUFI02G07200, ORUFI02G07210, ORUFI02G07230, ORUFI02G07260, ORUFI02G07280, ORUFI02G07390, ORUFI02G07430, ORUFI02G07450, ORUFI02G07470, ORUFI02G07490, ORUFI02G07510, ORUFI02G07520,
ORUFI02G07570, ORUFI02G07610, ORUFI02G07620, ORUFI02G07640, ORUFI02G07710, ORUFI02G07720, ORUFI02G07730, ORUFI02G07740, ORUFI02G07760, ORUFI02G07770, ORUFI02G07820, ORUFI02G07830, ORUFI02G07850, ORUFI02G07860, ORUFI02G07870, ORUFI02G07880, ORUFI02G07890, ORUFI02G07900, ORUFI02G07940, ORUFI02G07970, ORUFI02G07980, ORUFI02G07990, ORUFI02G08010, ORUFI02G08030, ORUFI02G08040,
ORUFI02G08050, ORUFI02G08070, ORUFI02G08080, ORUFI02G08100, ORUFI02G08110, ORUFI02G08130, ORUFI02G08140, ORUFI02G08240, ORUFI02G08260, ORUFI02G08300, ORUFI02G08310, ORUFI02G08380, ORUFI02G08430, ORUFI02G08470, ORUFI02G08490, ORUFI02G08520, ORUFI02G08530, ORUFI02G08540, ORUFI02G08560, ORUFI02G08580, ORUFI02G08590, ORUFI02G08600, ORUFI02G08610, ORUFI02G08660, ORUFI02G08690,
ORUFI02G08710, ORUFI02G08720, ORUFI02G08750, ORUFI02G08760, ORUFI02G08770, ORUFI02G08790, ORUFI02G08810, ORUFI02G08820, ORUFI02G08830, ORUFI02G08840, ORUFI02G08860, ORUFI02G08870, ORUFI02G08880, ORUFI02G08900, ORUFI02G08910, ORUFI02G08920, ORUFI02G08930, ORUFI02G08950, ORUFI02G08960, ORUFI02G08970, ORUFI02G08980, ORUFI02G09000, ORUFI02G09030, ORUFI02G09040, ORUFI02G09050,
ORUFI02G09090, ORUFI02G09100, ORUFI02G09120, ORUFI02G09140, ORUFI02G09200, ORUFI02G09240, ORUFI02G09260, ORUFI02G09270, ORUFI02G09300, ORUFI02G09310, ORUFI02G09320, ORUFI02G09330, ORUFI02G09340, ORUFI02G09360, ORUFI02G09400, ORUFI02G09420, ORUFI02G09430, ORUFI02G09490, ORUFI02G09520, ORUFI02G09550, ORUFI02G09560, ORUFI02G09580, ORUFI02G09600, ORUFI02G09620, ORUFI02G09630,
ORUFI02G09650, ORUFI02G09670, ORUFI02G09700, ORUFI02G09720, ORUFI02G09770, ORUFI02G09780, ORUFI02G09790, ORUFI02G09890, ORUFI02G09900, ORUFI02G09940, ORUFI02G09970, ORUFI02G09980, ORUFI02G10020, ORUFI02G10030, ORUFI02G10040, ORUFI02G10050, ORUFI02G10070, ORUFI02G10080, ORUFI02G10090, ORUFI02G10110, ORUFI02G10180, ORUFI02G10210, ORUFI02G10240, ORUFI02G10290, ORUFI02G10310,
ORUFI02G10330, ORUFI02G10340, ORUFI02G10360, ORUFI02G10400, ORUFI02G10410, ORUFI02G10430, ORUFI02G10450, ORUFI02G10470, ORUFI02G10480, ORUFI02G10510, ORUFI02G10520, ORUFI02G10530, ORUFI02G10540, ORUFI02G10560, ORUFI02G10570, ORUFI02G10640, ORUFI02G10660, ORUFI02G10670, ORUFI02G10680, ORUFI02G10700, ORUFI02G10710, ORUFI02G10730, ORUFI02G10750, ORUFI02G10760, ORUFI02G10770,
ORUFI02G10890, ORUFI02G10900, ORUFI02G10910, ORUFI02G10940, ORUFI02G10950, ORUFI02G10990, ORUFI02G11010, ORUFI02G11020, ORUFI02G11060, ORUFI02G11080, ORUFI02G11120, ORUFI02G11140, ORUFI02G11150, ORUFI02G11160, ORUFI02G11190, ORUFI02G11250, ORUFI02G11290, ORUFI02G11320, ORUFI02G11330, ORUFI02G11430, ORUFI02G11450, ORUFI02G11460, ORUFI02G11470, ORUFI02G11480, ORUFI02G11500,
ORUFI02G11510, ORUFI02G11530, ORUFI02G11540, ORUFI02G11560, ORUFI02G11570, ORUFI02G11580, ORUFI02G11610, ORUFI02G11680, ORUFI02G11740, ORUFI02G11820, ORUFI02G11840, ORUFI02G11870, ORUFI02G11900, ORUFI02G11970, ORUFI02G11980, ORUFI02G11990, ORUFI02G12060, ORUFI02G12070, ORUFI02G12090, ORUFI02G12110, ORUFI02G12130, ORUFI02G12140, ORUFI02G12180, ORUFI02G12200, ORUFI02G12210,
ORUFI02G12220, ORUFI02G12240, ORUFI02G12270, ORUFI02G12280, ORUFI02G12320, ORUFI02G12370, ORUFI02G12400, ORUFI02G12420, ORUFI02G12430, ORUFI02G12450, ORUFI02G12460, ORUFI02G12490, ORUFI02G12530, ORUFI02G12560, ORUFI02G12570, ORUFI02G12590, ORUFI02G12610, ORUFI02G12620, ORUFI02G12630, ORUFI02G12670, ORUFI02G12680, ORUFI02G12710, ORUFI02G12760, ORUFI02G12780, ORUFI02G12800,
ORUFI02G12830, ORUFI02G12870, ORUFI02G12880, ORUFI02G12890, ORUFI02G12950, ORUFI02G13030, ORUFI02G13040, ORUFI02G13080, ORUFI02G13090, ORUFI02G13120, ORUFI02G13140, ORUFI02G13160, ORUFI02G13200, ORUFI02G13240, ORUFI02G13250, ORUFI02G13260, ORUFI02G13320, ORUFI02G13360, ORUFI02G13370, ORUFI02G13400, ORUFI02G13420, ORUFI02G13460, ORUFI02G13510, ORUFI02G13540, ORUFI02G13550,
ORUFI02G13620, ORUFI02G13670, ORUFI02G13690, ORUFI02G13700, ORUFI02G13710, ORUFI02G13720, ORUFI02G13750, ORUFI02G13790, ORUFI02G13820, ORUFI02G13870, ORUFI02G13880, ORUFI02G13920, ORUFI02G13930, ORUFI02G13940, ORUFI02G13950, ORUFI02G14110, ORUFI02G14140, ORUFI02G14170, ORUFI02G14180, ORUFI02G14190, ORUFI02G14240, ORUFI02G14270, ORUFI02G14310, ORUFI02G14330, ORUFI02G14350,
ORUFI02G14370, ORUFI02G14390, ORUFI02G14500, ORUFI02G14510, ORUFI02G14530, ORUFI02G14540, ORUFI02G14560, ORUFI02G14580, ORUFI02G14590, ORUFI02G14630, ORUFI02G14650, ORUFI02G14700, ORUFI02G14710, ORUFI02G14720, ORUFI02G14730, ORUFI02G14740, ORUFI02G14770, ORUFI02G14800, ORUFI02G14850, ORUFI02G14860, ORUFI02G14890, ORUFI02G14910, ORUFI02G14920, ORUFI02G15030, ORUFI02G15150,
ORUFI02G15170, ORUFI02G15190, ORUFI02G15200, ORUFI02G15250, ORUFI02G15280, ORUFI02G15310, ORUFI02G15350, ORUFI02G15400, ORUFI02G15420, ORUFI02G15460, ORUFI02G15480, ORUFI02G15490, ORUFI02G15500, ORUFI02G15520, ORUFI02G15570, ORUFI02G15610, ORUFI02G15620, ORUFI02G15700, ORUFI02G15710, ORUFI02G15720, ORUFI02G15730, ORUFI02G15790, ORUFI02G15800, ORUFI02G15830, ORUFI02G15850,
ORUFI02G15860, ORUFI02G15870, ORUFI02G15910, ORUFI02G15950, ORUFI02G15980, ORUFI02G16030, ORUFI02G16080, ORUFI02G16110, ORUFI02G16150, ORUFI02G16190, ORUFI02G16200, ORUFI02G16210, ORUFI02G16220, ORUFI02G16230, ORUFI02G16240, ORUFI02G16270, ORUFI02G16310, ORUFI02G16330, ORUFI02G16370, ORUFI02G16430, ORUFI02G16440, ORUFI02G16450, ORUFI02G16500, ORUFI02G16520, ORUFI02G16580,
ORUFI02G16620, ORUFI02G16640, ORUFI02G16660, ORUFI02G16730, ORUFI02G16750, ORUFI02G16760, ORUFI02G16780, ORUFI02G16800, ORUFI02G16810, ORUFI02G16860, ORUFI02G16880, ORUFI02G16920, ORUFI02G16940, ORUFI02G16960, ORUFI02G16980, ORUFI02G16990, ORUFI02G17000, ORUFI02G17040, ORUFI02G17080, ORUFI02G17090, ORUFI02G17120, ORUFI02G17180, ORUFI02G17200, ORUFI02G17210, ORUFI02G17260,
ORUFI02G17270, ORUFI02G17280, ORUFI02G17330, ORUFI02G17390, ORUFI02G17400, ORUFI02G17420, ORUFI02G17440, ORUFI02G17450, ORUFI02G17460, ORUFI02G17470, ORUFI02G17520, ORUFI02G17560, ORUFI02G17590, ORUFI02G17600, ORUFI02G17620, ORUFI02G17700, ORUFI02G17710, ORUFI02G17720, ORUFI02G17760, ORUFI02G17770, ORUFI02G17780, ORUFI02G17810, ORUFI02G17830, ORUFI02G17850, ORUFI02G17860,
ORUFI02G17870, ORUFI02G17910, ORUFI02G17920, ORUFI02G17980, ORUFI02G17990, ORUFI02G18000, ORUFI02G18020, ORUFI02G18030, ORUFI02G18050, ORUFI02G18090, ORUFI02G18100, ORUFI02G18160, ORUFI02G18200, ORUFI02G18210, ORUFI02G18240, ORUFI02G18270, ORUFI02G18290, ORUFI02G18300, ORUFI02G18310, ORUFI02G18350, ORUFI02G18360, ORUFI02G18370, ORUFI02G18390, ORUFI02G18410, ORUFI02G18420,
ORUFI02G18430, ORUFI02G18440, ORUFI02G18520, ORUFI02G18540, ORUFI02G18550, ORUFI02G18570, ORUFI02G18590, ORUFI02G18610, ORUFI02G18630, ORUFI02G18670, ORUFI02G18680, ORUFI02G18690, ORUFI02G18700, ORUFI02G18720, ORUFI02G18730, ORUFI02G18760, ORUFI02G18790, ORUFI02G18810, ORUFI02G18820, ORUFI02G18870, ORUFI02G18880, ORUFI02G18900, ORUFI02G18930, ORUFI02G18940, ORUFI02G19020,
ORUFI02G19100, ORUFI02G19110, ORUFI02G19130, ORUFI02G19140, ORUFI02G19150, ORUFI02G19160, ORUFI02G19230, ORUFI02G19240, ORUFI02G19310, ORUFI02G19330, ORUFI02G19340, ORUFI02G19350, ORUFI02G19360, ORUFI02G19400, ORUFI02G19450, ORUFI02G19470, ORUFI02G19480, ORUFI02G19520, ORUFI02G19530, ORUFI02G19550, ORUFI02G19560, ORUFI02G19600, ORUFI02G19640, ORUFI02G19660, ORUFI02G19740,
ORUFI02G19750, ORUFI02G19760, ORUFI02G19780, ORUFI02G19790, ORUFI02G19810, ORUFI02G19820, ORUFI02G19840, ORUFI02G19850, ORUFI02G19860, ORUFI02G19870, ORUFI02G19890, ORUFI02G19900, ORUFI02G19970, ORUFI02G19990, ORUFI02G20000, ORUFI02G20010, ORUFI02G20040, ORUFI02G20050, ORUFI02G20080, ORUFI02G20110, ORUFI02G20120, ORUFI02G20130, ORUFI02G20170, ORUFI02G20230, ORUFI02G20260,
ORUFI02G20290, ORUFI02G20330, ORUFI02G20350, ORUFI02G20360, ORUFI02G20410, ORUFI02G20420, ORUFI02G20430, ORUFI02G20450, ORUFI02G20490, ORUFI02G20510, ORUFI02G20540, ORUFI02G20550, ORUFI02G20560, ORUFI02G20590, ORUFI02G20600, ORUFI02G20610, ORUFI02G20700, ORUFI02G20710, ORUFI02G20720, ORUFI02G20740, ORUFI02G20750, ORUFI02G20780, ORUFI02G20840, ORUFI02G20850, ORUFI02G20860,
ORUFI02G20910, ORUFI02G20940, ORUFI02G21000, ORUFI02G21010, ORUFI02G21030, ORUFI02G21060, ORUFI02G21150, ORUFI02G21160, ORUFI02G21210, ORUFI02G21230, ORUFI02G21240, ORUFI02G21300, ORUFI02G21310, ORUFI02G21320, ORUFI02G21340, ORUFI02G21380, ORUFI02G21390, ORUFI02G21420, ORUFI02G21440, ORUFI02G21460, ORUFI02G21470, ORUFI02G21480, ORUFI02G21490, ORUFI02G21500, ORUFI02G21530,
ORUFI02G21540, ORUFI02G21570, ORUFI02G21600, ORUFI02G21610, ORUFI02G21620, ORUFI02G21660, ORUFI02G21670, ORUFI02G21680, ORUFI02G21690, ORUFI02G21720, ORUFI02G21740, ORUFI02G21790, ORUFI02G21810, ORUFI02G21820, ORUFI02G21840, ORUFI02G21860, ORUFI02G21870, ORUFI02G21890, ORUFI02G21900, ORUFI02G21910, ORUFI02G21920, ORUFI02G21930, ORUFI02G21940, ORUFI02G21950, ORUFI02G21970,
ORUFI02G22000, ORUFI02G22030, ORUFI02G22040, ORUFI02G22090, ORUFI02G22110, ORUFI02G22120, ORUFI02G22170, ORUFI02G22190, ORUFI02G22200, ORUFI02G22210, ORUFI02G22220, ORUFI02G22230, ORUFI02G22240, ORUFI02G22420, ORUFI02G22470, ORUFI02G22530, ORUFI02G22560, ORUFI02G22580, ORUFI02G22630, ORUFI02G22660, ORUFI02G22680, ORUFI02G22780, ORUFI02G22840, ORUFI02G22850, ORUFI02G22860,
ORUFI02G22910, ORUFI02G22920, ORUFI02G22960, ORUFI02G22980, ORUFI02G23000, ORUFI02G23010, ORUFI02G23020, ORUFI02G23040, ORUFI02G23070, ORUFI02G23090, ORUFI02G23100, ORUFI02G23150, ORUFI02G23160, ORUFI02G23170, ORUFI02G23280, ORUFI02G23400, ORUFI02G23410, ORUFI02G23420, ORUFI02G23530, ORUFI02G23550, ORUFI02G23630, ORUFI02G23640, ORUFI02G23660, ORUFI02G23670, ORUFI02G23700,
ORUFI02G23720, ORUFI02G23740, ORUFI02G23750, ORUFI02G23760, ORUFI02G23790, ORUFI02G23810, ORUFI02G23820, ORUFI02G23890, ORUFI02G23900, ORUFI02G23920, ORUFI02G23930, ORUFI02G23940, ORUFI02G23950, ORUFI02G23960, ORUFI02G23970, ORUFI02G23990, ORUFI02G24020, ORUFI02G24030, ORUFI02G24140, ORUFI02G24150, ORUFI02G24180, ORUFI02G24190, ORUFI02G24220, ORUFI02G24270, ORUFI02G24330,
ORUFI02G24360, ORUFI02G24370, ORUFI02G24390, ORUFI02G24400, ORUFI02G24420, ORUFI02G24430, ORUFI02G24450, ORUFI02G24470, ORUFI02G24510, ORUFI02G24550, ORUFI02G24560, ORUFI02G24610, ORUFI02G24680, ORUFI02G24690, ORUFI02G24720, ORUFI02G24730, ORUFI02G24770, ORUFI02G24800, ORUFI02G24810, ORUFI02G24830, ORUFI02G24840, ORUFI02G24880, ORUFI02G24960, ORUFI02G24970, ORUFI02G25010,
ORUFI02G25020, ORUFI02G25050, ORUFI02G25090, ORUFI02G25120, ORUFI02G25170, ORUFI02G25210, ORUFI02G25220, ORUFI02G25230, ORUFI02G25240, ORUFI02G25260, ORUFI02G25310, ORUFI02G25360, ORUFI02G25490, ORUFI02G25530, ORUFI02G25550, ORUFI02G25560, ORUFI02G25570, ORUFI02G25590, ORUFI02G25660, ORUFI02G25670, ORUFI02G25700, ORUFI02G25710, ORUFI02G25730, ORUFI02G25770, ORUFI02G25820,
ORUFI02G25840, ORUFI02G25850, ORUFI02G25860, ORUFI02G25880, ORUFI02G25890, ORUFI02G25900, ORUFI02G25990, ORUFI02G26020, ORUFI02G26040, ORUFI02G26050, ORUFI02G26060, ORUFI02G26080, ORUFI02G26090, ORUFI02G26170, ORUFI02G26210, ORUFI02G26300, ORUFI02G26320, ORUFI02G26350, ORUFI02G26360, ORUFI02G26370, ORUFI02G26470, ORUFI02G26480, ORUFI02G26490, ORUFI02G26570, ORUFI02G26600,
ORUFI02G26620, ORUFI02G26670, ORUFI02G26680, ORUFI02G26700, ORUFI02G26720, ORUFI02G26740, ORUFI02G26760, ORUFI02G26770, ORUFI02G26790, ORUFI02G26880, ORUFI02G26920, ORUFI02G26940, ORUFI02G26970, ORUFI02G27040, ORUFI02G27090, ORUFI02G27120, ORUFI02G27140, ORUFI02G27150, ORUFI02G27170, ORUFI02G27210, ORUFI02G27230, ORUFI02G27240, ORUFI02G27270, ORUFI02G27320, ORUFI02G27330,
ORUFI02G27380, ORUFI02G27400, ORUFI02G27410, ORUFI02G27430, ORUFI02G27460, ORUFI02G27470, ORUFI02G27480, ORUFI02G27500, ORUFI02G27560, ORUFI02G27580, ORUFI02G27590, ORUFI02G27600, ORUFI02G27630, ORUFI02G27670, ORUFI02G27680, ORUFI02G27800, ORUFI02G27810, ORUFI02G27820, ORUFI02G27830, ORUFI02G27850, ORUFI02G27860, ORUFI02G27870, ORUFI02G27920, ORUFI02G27950, ORUFI02G27960,
ORUFI02G28000, ORUFI02G28040, ORUFI02G28060, ORUFI02G28070, ORUFI02G28090, ORUFI02G28100, ORUFI02G28110, ORUFI02G28140, ORUFI02G28180, ORUFI02G28220, ORUFI02G28260, ORUFI02G28350, ORUFI02G28360, ORUFI02G28420, ORUFI02G28430, ORUFI02G28450, ORUFI02G28460, ORUFI02G28490, ORUFI02G28520, ORUFI02G28560, ORUFI02G28570, ORUFI02G28590, ORUFI02G28620, ORUFI02G28660, ORUFI02G28670,
ORUFI02G28740, ORUFI02G28760, ORUFI02G28770, ORUFI02G28810, ORUFI02G28830, ORUFI02G28860, ORUFI02G28870, ORUFI02G28880, ORUFI02G28930, ORUFI02G28940, ORUFI02G28950, ORUFI02G28960, ORUFI02G28980, ORUFI02G29040, ORUFI02G29050, ORUFI02G29070, ORUFI02G29080, ORUFI02G29090, ORUFI02G29110, ORUFI02G29180, ORUFI02G29190, ORUFI02G29200, ORUFI02G29220, ORUFI02G29250, ORUFI02G29440,
ORUFI02G29460, ORUFI02G29530, ORUFI02G29540, ORUFI02G29570, ORUFI02G29590, ORUFI02G29690, ORUFI02G29700, ORUFI02G29750, ORUFI02G29790, ORUFI02G29800, ORUFI02G29820, ORUFI02G29840, ORUFI02G29880, ORUFI02G29900, ORUFI02G29940, ORUFI02G29960, ORUFI02G29970, ORUFI02G29980, ORUFI02G29990, ORUFI02G30000, ORUFI02G30010, ORUFI02G30030, ORUFI02G30040, ORUFI02G30140, ORUFI02G30180,
ORUFI02G30190, ORUFI02G30210, ORUFI02G30230, ORUFI02G30280, ORUFI02G30290, ORUFI02G30300, ORUFI02G30310, ORUFI02G30340, ORUFI02G30370, ORUFI02G30400, ORUFI02G30410, ORUFI02G30470, ORUFI02G30480, ORUFI02G30500, ORUFI02G30540, ORUFI02G30580, ORUFI02G30590, ORUFI02G30610, ORUFI02G30640, ORUFI02G30670, ORUFI02G30690, ORUFI02G30730, ORUFI02G30750, ORUFI02G30820, ORUFI02G30850,
ORUFI02G30890, ORUFI02G30910, ORUFI02G31030, ORUFI02G31040, ORUFI02G31050, ORUFI02G31080, ORUFI02G31120, ORUFI02G31140, ORUFI02G31190, ORUFI02G31260, ORUFI02G31280, ORUFI02G31320, ORUFI02G31330, ORUFI02G31360, ORUFI02G31370, ORUFI02G31450, ORUFI02G31470, ORUFI02G31490, ORUFI02G31500, ORUFI02G31510, ORUFI02G31530, ORUFI02G31540, ORUFI02G31550, ORUFI02G31560, ORUFI02G31590,
ORUFI02G31640, ORUFI02G31650, ORUFI02G31710, ORUFI02G31750, ORUFI02G31780, ORUFI02G31820, ORUFI02G31830, ORUFI02G31880, ORUFI02G31970, ORUFI02G31980, ORUFI02G31990, ORUFI02G32000, ORUFI02G32010, ORUFI02G32020, ORUFI02G32040, ORUFI02G32050, ORUFI02G32080, ORUFI02G32090, ORUFI02G32110, ORUFI02G32130, ORUFI02G32170, ORUFI02G32180, ORUFI02G32200, ORUFI02G32220, ORUFI02G32230,
ORUFI02G32250, ORUFI02G32270, ORUFI02G32280, ORUFI02G32290, ORUFI02G32330, ORUFI02G32360, ORUFI02G32370, ORUFI02G32380, ORUFI02G32390, ORUFI02G32440, ORUFI02G32450, ORUFI02G32460, ORUFI02G32490, ORUFI02G32500, ORUFI02G32530, ORUFI02G32580, ORUFI02G32630, ORUFI02G32640, ORUFI02G32690, ORUFI02G32710, ORUFI02G32740, ORUFI02G32750, ORUFI02G32780, ORUFI02G32800, ORUFI02G32810,
ORUFI02G32820, ORUFI02G32830, ORUFI02G32850, ORUFI02G32910, ORUFI02G32930, ORUFI02G32940, ORUFI02G32960, ORUFI02G32970, ORUFI02G33020, ORUFI02G33060, ORUFI02G33110, ORUFI02G33150, ORUFI02G33160, ORUFI02G33180, ORUFI02G33190, ORUFI02G33200, ORUFI02G33210, ORUFI02G33260, ORUFI02G33300, ORUFI02G33360, ORUFI02G33380, ORUFI02G33390, ORUFI02G33400, ORUFI02G33410, ORUFI02G33420,
ORUFI02G33430, ORUFI02G33460, ORUFI02G33510, ORUFI02G33520, ORUFI02G33540, ORUFI02G33570, ORUFI02G33600, ORUFI02G33610, ORUFI02G33640, ORUFI02G33650, ORUFI02G33680, ORUFI02G33710, ORUFI02G33740, ORUFI02G33750, ORUFI02G33760, ORUFI02G33770, ORUFI02G33860, ORUFI02G33880, ORUFI02G33920, ORUFI02G33960, ORUFI02G33970, ORUFI02G33990, ORUFI02G34020, ORUFI02G34060, ORUFI02G34070,
ORUFI02G34100, ORUFI02G34120, ORUFI02G34160, ORUFI02G34200, ORUFI02G34260, ORUFI02G34270, ORUFI02G34280, ORUFI02G34300, ORUFI02G34310, ORUFI02G34320, ORUFI02G34350, ORUFI02G34360, ORUFI02G34390, ORUFI02G34430, ORUFI02G34480, ORUFI02G34510, ORUFI02G34540, ORUFI02G34550, ORUFI02G34580, ORUFI02G34590, ORUFI02G34600, ORUFI02G34630, ORUFI02G34690, ORUFI02G34790, ORUFI02G34800,
ORUFI02G34840, ORUFI02G34860, ORUFI02G34930, ORUFI02G34950, ORUFI02G34980, ORUFI02G35010, ORUFI02G35020, ORUFI02G35030, ORUFI02G35070, ORUFI02G35140, ORUFI02G35180, ORUFI02G35270, ORUFI02G35310, ORUFI02G35320, ORUFI02G35340, ORUFI02G35350, ORUFI02G35380, ORUFI02G35390, ORUFI02G35410, ORUFI02G35420, ORUFI02G35440, ORUFI02G35480, ORUFI02G35490, ORUFI02G35550, ORUFI02G35560,
ORUFI02G35570, ORUFI02G35620, ORUFI02G35630, ORUFI02G35650, ORUFI02G35680, ORUFI02G35720, ORUFI02G35740, ORUFI02G35760, ORUFI02G35790, ORUFI02G35800, ORUFI02G35840, ORUFI02G35850, ORUFI02G35860, ORUFI02G35890, ORUFI02G35900, ORUFI02G35910, ORUFI02G35940, ORUFI02G35970, ORUFI02G36020, ORUFI02G36050, ORUFI02G36060, ORUFI02G36120, ORUFI02G36140, ORUFI02G36200, ORUFI02G36210,
ORUFI02G36220, ORUFI02G36340, ORUFI02G36360, ORUFI02G36370, ORUFI02G36420, ORUFI02G36450, ORUFI02G36460, ORUFI02G36480, ORUFI02G36490, ORUFI02G36530, ORUFI02G36550, ORUFI02G36600, ORUFI02G36620, ORUFI02G36640, ORUFI02G36670, ORUFI02G36680, ORUFI02G36700, ORUFI02G36750, ORUFI02G36760, ORUFI02G36770, ORUFI02G36830, ORUFI02G36850, ORUFI02G36860, ORUFI02G36870, ORUFI02G36890,
ORUFI02G36900, ORUFI02G36930, ORUFI02G36960, ORUFI02G36980, ORUFI02G37010, ORUFI02G37050, ORUFI02G37130, ORUFI02G37150, ORUFI02G37160, ORUFI02G37180, ORUFI02G37230, ORUFI02G37240, ORUFI02G37270, ORUFI02G37320, ORUFI02G37330, ORUFI02G37340, ORUFI02G37350, ORUFI02G37370, ORUFI02G37400, ORUFI02G37410, ORUFI02G37420, ORUFI02G37440, ORUFI02G37450, ORUFI02G37460, ORUFI02G37470,
ORUFI02G37490, ORUFI02G37520, ORUFI02G37530, ORUFI02G37580, ORUFI02G37650, ORUFI02G37670, ORUFI02G37700, ORUFI02G37710, ORUFI02G37770, ORUFI02G37810, ORUFI02G37820, ORUFI02G37830, ORUFI02G37880, ORUFI02G37890, ORUFI02G37900, ORUFI02G37910, ORUFI02G37930, ORUFI02G37940, ORUFI02G37950, ORUFI02G38000, ORUFI02G38010, ORUFI02G38020, ORUFI02G38050, ORUFI02G38060, ORUFI02G38090
